phaeogem Laminaria digitata MALE: 2,3-dihydroxybenzoate degradation
Organism: Laminaria digitata
3 reactions and 8 genes.

- dioxygen + 2,3-dihydroxybenzoate → H+ + 3-carboxy-2-hydroxymuconate semialdehyde in the cytosol. 2,3-Dihydroxybenzoate:oxygen 3,4-oxidoreductase (decyclizing), encoded by (L_digitata_M_contig77878_1_1) or (L_digitata_M_contig125200_1_1) or (L_digitata_M_contig118729_1_1) or (L_digitata_M_contig125200_2_1).
- (3E)-2-oxohex-3-enedioate + H+ → (2Z)-2-hydroxypenta-2,4-dienoate + CO2 in the cytosol. (2Z)-5-oxohex-2-enedioate carboxy-lyase (2-oxopent-4-enoate-forming), encoded by (L_digitata_M_contig153519_1_1 and L_digitata_M_contig125577_1_1) or (L_digitata_M_contig136558_1_1).
- (2Z,4E)-2-hydroxy-6-oxohexa-2,4-dienoate + H2O + NAD+ → (2Z,4E)-2-hydroxyhexa-2,4-dienedioate + NADH + 2 H+ in the cytosol. 2-Hydroxymuconate semialdehyde:NAD+ 6-oxidoreductase, encoded by L_digitata_M_contig152056_1_1.

Genes: L_digitata_M_contig77878_1_1, L_digitata_M_contig125200_1_1, L_digitata_M_contig118729_1_1, L_digitata_M_contig125200_2_1, L_digitata_M_contig153519_1_1, L_digitata_M_contig125577_1_1, L_digitata_M_contig136558_1_1, L_digitata_M_contig152056_1_1